A KEGG organism pathway
Organism: Drosophila pseudoobscura (Eukaryotes > Animals > Insects > Diptera)
The steps and any description are KEGG's general ones. This genome's genes are matched to them by orthology.

Reaction sequence 1 (genes listed for only part of it)
1. UDP-glucose <=> UDP-glucuronate. UDP-glucose + H2O + 2 NAD+ <=> UDP-glucuronate + 2 NADH + 2 H+ (R00286, EC 1.1.1.22). Catalysed by UDPglucose 6-dehydrogenase: sgl (4814032).
2. UDP-glucuronate <=> beta-D-Glucuronoside. UDP-glucuronate + ROH <=> UDP + beta-D-Glucuronoside (R01383, EC 2.4.1.17). Catalysed by glucuronosyltransferase: Ugt35C1 (4803126), Ugt302K1 (4803128), Ugt35A1 (4803130), Ugt304A1 (4803131), Ugt303A1 (4803136), Ugt49B1 (4803762), Ugt49C1 (4803763), Ugt316A1 (4812352), 4816157, Ugt36D1 (4816868), Ugt36F1 (4816869), Ugt301D1 (4816902), Ugt37E1 (4817037), Ugt36A1 (4817186), Ugt36E1 (4817331), Ugt37C2 (4817450), 6897937, 6902429, 6902430, Ugt37D1 (6902878), Ugt317A1 (6903244), Ugt307A1 (6903296).
3. beta-D-Glucuronoside => D-Glucuronate. H2O + beta-D-Glucuronoside <=> D-Glucuronate + Alcohol (R01478, EC 3.2.1.31). Catalysed by beta-glucuronidase: 4805742, betaGlu (6899124).
4. D-Glucuronate <=> L-Gulonate. L-Gulonate + NADP+ <=> D-Glucuronate + NADPH + H+ (R01481, EC 1.1.1.2). Catalysed by alcohol dehydrogenase (NADP+): 4801291.
5. L-Gulonate <=> 3-Dehydro-L-gulonate. L-Gulonate + NAD+ <=> 3-Dehydro-L-gulonate + NADH + H+ (R02640, EC 1.1.1.45). Catalysed by L-gulonate 3-dehydrogenase: Had2 (4803972), Had1 (6901728).
6. 3-Dehydro-L-gulonate <=> L-Xylulose. Reaction R01905. No gene is listed for this step.
7. L-Xylulose <=> Xylitol. Xylitol + NADP+ <=> L-Xylulose + NADPH + H+ (R01904, EC 1.1.1.10). Catalysed by L-xylulose reductase: 4814533.
8. Xylitol <=> D-Xylulose. Xylitol + NAD+ <=> D-Xylulose + NADH + H+ (R01896, EC 1.1.1.14). Catalysed by L-iditol 2-dehydrogenase: Sodh1 (6897523), Sodh2 (6897924), 6897947.
9. D-Xylulose <=> D-Xylulose 5-phosphate. ATP + D-Xylulose <=> ADP + D-Xylulose 5-phosphate (R01639, EC 2.7.1.17). Catalysed by xylulokinase: 4802087.

Further reactions
- D-Glucose 1-phosphate => UDP-glucose. UTP + D-Glucose 1-phosphate <=> Diphosphate + UDP-glucose (R00289, EC 2.7.7.9). Catalysed by UTP--glucose-1-phosphate uridylyltransferase: UGP (4814017).
- Xylitol <=> D-Xylose. Xylitol + NADP+ <=> D-Xylose + NADPH + H+ (R01431, EC 1.1.1.21). Catalysed by aldehyde reductase: 4803407, 4812082, Akr1B (4812913), 4813333, ARY (6899618), 6900480.
- D-Xylose => D-Xylonolactone. D-Xylose + NADP+ <=> D-Xylonolactone + NADPH + H+ (R01430, EC 1.1.1.179). Catalysed by dihydrodiol dehydrogenase / D-xylose 1-dehydrogenase (NADP): 4816794, 4817398, 4817478.
- D-Ribulose 5-phosphate <=> D-Xylulose 5-phosphate (R01529, EC 5.1.3.1). Catalysed by ribulose-phosphate 3-epimerase: Rpe (4804908).
- D-Ribulose <=> D-Ribulose 5-phosphate. ATP + D-Ribulose <=> ADP + D-Ribulose 5-phosphate (R01526, EC 2.7.1.47). Catalysed by D-ribulokinase: 4812107.
- L-Arabitol <=> L-Arabinose. L-Arabitol + NAD+ <=> L-Arabinose + NADH + H+ (R01758, EC 1.1.1.21). Catalysed by aldehyde reductase: 4803407, 4812082, Akr1B, 4813333, ARY, 6900480.
- L-Arabitol <=> L-Arabinose. L-Arabitol + NADP+ <=> L-Arabinose + NADPH + H+ (R01759, EC 1.1.1.21). Catalysed by aldehyde reductase: 4803407, 4812082, Akr1B, 4813333, ARY, 6900480.

Compounds on the reference map, across all species
Pyruvate; 2-Oxoglutarate; UDP-glucose; D-Glucose 1-phosphate; Glycerone phosphate; Glycerol; UDP-glucuronate; D-Xylose; D-Glucuronate; D-Ribulose 5-phosphate; 2-Dehydro-3-deoxy-D-gluconate; D-Arabinose; D-Xylulose 5-phosphate; L-Arabinose; Glycolaldehyde; D-Ribulose; D-Xylulose; L-Xylulose; D-Galacturonate; Xylitol; 2,5-Dioxopentanoate; Pectate; Ribitol; D-Lyxose; D-Xylonate; L-Ribulose; D-Mannonate; L-Arabitol; D-Tagaturonate; 3-Dehydro-L-gulonate; Pectin; CDP-ribitol; L-Gulonate; D-Altronate; D-Fructuronate; D-Ribitol 5-phosphate; L-Ribulose 5-phosphate; L-Lyxose; D-Arabitol; D-Xylonolactone; Digalacturonate; L-Glyceraldehyde; D-Xylono-1,4-lactone; beta-D-Glucuronoside; L-Xylulose 5-phosphate; 2-Dehydro-3-deoxy-D-xylonate; 5-Dehydro-4-deoxy-D-glucuronate; (4S)-4,6-Dihydroxy-2,5-dioxohexanoate; (4R,5S)-4,5,6-Trihydroxy-2,3-dioxohexanoate; D-Glucuronate 1-phosphate; L-Xylonate; L-Lyxonate; 4-(4-Deoxy-alpha-D-gluc-4-enuronosyl)-D-galacturonate; L-Xylulose 1-phosphate; 3-Dehydro-L-gulonate 6-phosphate; L-Galactonate; 2-Dehydro-3-deoxy-L-galactonate; D-Ribulose 1-phosphate; 4-Deoxy-L-threo-hex-4-enopyranuronate

The pathway described above: Pentose and glucuronate interconversions - Drosophila pseudoobscura
KEGG pathway dpo00040
Class: Metabolism > Carbohydrate metabolism

Modules complete in this genome
- Glucuronate pathway (uronate pathway) (M00014)

Related pathways
- Glycolysis / Gluconeogenesis; Citrate cycle (TCA cycle); Pentose phosphate pathway; Galactose metabolism; Ascorbate and aldarate metabolism; Amino sugar and nucleotide sugar metabolism; Glycerolipid metabolism; Inositol phosphate metabolism; Riboflavin metabolism
